Thiamine metabolism - Solitalea lacus
KEGG pathway slas00730
Organism: Solitalea lacus (Prokaryotes > Bacteria > Bacteroidota > Solitalea)
Derived from the reference map by orthology, which does not show that the pathway is active here.
Class: Metabolism > Metabolism of cofactors and vitamins

Thiamine biosynthesis, prokaryotes, AIR (+ DXP/tyrosine) => TMP/TPP (module M00127, partly present):
1. Sulfur-carrier protein => Adenylyl-[sulfur-carrier protein]. Reaction R07459. No gene is listed for this step.
2. Adenylyl-[sulfur-carrier protein] => Thiocarboxy-[sulfur-carrier protein]. Reaction R07461. No gene is listed for this step.
3. New starting compound: L-Tyrosine => Iminoglycine. L-Tyrosine + S-Adenosyl-L-methionine + Reduced acceptor <=> Iminoglycine + 4-Cresol + 5'-Deoxyadenosine + L-Methionine + Acceptor (R10246, EC 4.1.99.19). Catalysed by 2-iminoacetate synthase: thiH (L2B55_15230).
4. 1-Deoxy-D-xylulose 5-phosphate + Iminoglycine + Thiocarboxy-[sulfur-carrier protein] => 2-[(2R,5Z)-2-Carboxy-4-methylthiazol-5(2H)-ylidene]ethyl phosphate. 1-Deoxy-D-xylulose 5-phosphate + Iminoglycine + Thiocarboxy-[sulfur-carrier protein] <=> 2-[(2R,5Z)-2-Carboxy-4-methylthiazol-5(2H)-ylidene]ethyl phosphate + Sulfur-carrier protein + 2 H2O (R10247, EC 2.8.1.10). Catalysed by thiazole synthase: L2B55_15235.
5. 2-[(2R,5Z)-2-Carboxy-4-methylthiazol-5(2H)-ylidene]ethyl phosphate => 2-(2-Carboxy-4-methylthiazol-5-yl)ethyl phosphate. Reaction R09977. No gene is listed for this step.
6. New starting compound: Aminoimidazole ribotide => 4-Amino-2-methyl-5-(phosphooxymethyl)pyrimidine. Aminoimidazole ribotide + S-Adenosyl-L-methionine <=> 4-Amino-2-methyl-5-(phosphooxymethyl)pyrimidine + 5'-Deoxyadenosine + L-Methionine + Formate + CO (R03472, EC 4.1.99.17). Catalysed by phosphomethylpyrimidine synthase: thiC (L2B55_15255).
7. 4-Amino-2-methyl-5-(phosphooxymethyl)pyrimidine => 4-Amino-5-hydroxymethyl-2-methylpyrimidine diphosphate. ATP + 4-Amino-2-methyl-5-(phosphooxymethyl)pyrimidine <=> ADP + 4-Amino-5-hydroxymethyl-2-methylpyrimidine diphosphate (R04509, EC 2.7.4.7). Catalysed by hydroxymethylpyrimidine/phosphomethylpyrimidine kinase: L2B55_15245.
8. 4-Amino-5-hydroxymethyl-2-methylpyrimidine diphosphate + 2-(2-Carboxy-4-methylthiazol-5-yl)ethyl phosphate => Thiamin monophosphate. 4-Amino-5-hydroxymethyl-2-methylpyrimidine diphosphate + 2-(2-Carboxy-4-methylthiazol-5-yl)ethyl phosphate <=> Thiamin monophosphate + Diphosphate + CO2 (R10712, EC 2.5.1.3). Catalysed by thiamine-phosphate pyrophosphorylase: thiE (L2B55_00200), L2B55_15240, L2B55_15250.
9. Thiamin monophosphate => Thiamin diphosphate. ATP + Thiamin monophosphate <=> ADP + Thiamin diphosphate (R00617, EC 2.7.4.16). Catalysed by thiamine-monophosphate kinase: thiL (L2B55_01315).

Thiamine salvage pathway, HMP/HET => TMP (module M00899, partly present):
1. 5-(2-Hydroxyethyl)-4-methylthiazole => 4-Methyl-5-(2-phosphooxyethyl)thiazole. Reaction R04448. No gene is listed for this step.
2. New starting compound: 4-Amino-5-hydroxymethyl-2-methylpyrimidine => 4-Amino-2-methyl-5-(phosphooxymethyl)pyrimidine. ATP + 4-Amino-5-hydroxymethyl-2-methylpyrimidine <=> ADP + 4-Amino-2-methyl-5-(phosphooxymethyl)pyrimidine (R03471, EC 2.7.1.49). Catalysed by hydroxymethylpyrimidine/phosphomethylpyrimidine kinase: L2B55_15245.
3. 4-Amino-2-methyl-5-(phosphooxymethyl)pyrimidine => 4-Amino-5-hydroxymethyl-2-methylpyrimidine diphosphate. Reaction R04509 (L2B55_15245), as in step 7 of module M00127.
4. 4-Amino-5-hydroxymethyl-2-methylpyrimidine diphosphate + 4-Methyl-5-(2-phosphooxyethyl)thiazole => Thiamin monophosphate. 4-Amino-5-hydroxymethyl-2-methylpyrimidine diphosphate + 4-Methyl-5-(2-phosphooxyethyl)thiazole <=> Diphosphate + Thiamin monophosphate (R03223, EC 2.5.1.3). Catalysed by thiamine-phosphate pyrophosphorylase: thiE, L2B55_15240, L2B55_15250.

Further reactions:
* Thiamin monophosphate => Thiamine. Thiamin monophosphate + H2O <=> Thiamine + Orthophosphate (R02135, EC 3.1.3.100). Catalysed by ribosome biogenesis GTPase / thiamine phosphate phosphatase: rsgA (L2B55_17330).
* Thiamin diphosphate => Thiamin monophosphate. Thiamin diphosphate + H2O <=> Thiamin monophosphate + Orthophosphate (R00615, EC 3.6.1.-). Catalysed by ribosome biogenesis GTPase / thiamine phosphate phosphatase: rsgA.
* Thiamin diphosphate => Thiamin triphosphate. Thiamin diphosphate + ADP <=> Thiamin triphosphate + AMP (R11319, EC 2.7.4.3). Catalysed by adenylate kinase: L2B55_15210.
* D-Glyceraldehyde 3-phosphate + Pyruvate => 1-Deoxy-D-xylulose 5-phosphate. Pyruvate + D-Glyceraldehyde 3-phosphate <=> 1-Deoxy-D-xylulose 5-phosphate + CO2 (R05636, EC 2.2.1.7). Catalysed by 1-deoxy-D-xylulose-5-phosphate synthase: dxs (L2B55_03645).
* [Enzyme]-cysteine + L-Cysteine => [Enzyme]-S-sulfanylcysteine. [Enzyme]-cysteine + L-Cysteine <=> [Enzyme]-S-sulfanylcysteine + L-Alanine (R07460, EC 2.8.1.7). Catalysed by cysteine desulfurase: L2B55_07575, L2B55_12880.
